# Folate transport and metabolism - Erwinia tasmaniensis
KEGG pathway eta04981
Organism: Erwinia tasmaniensis (Prokaryotes > Bacteria > Enterobacteria > Erwinia)
Projected from a reference pathway through KEGG orthologs, so not all of it need apply to this organism.
Class: Organismal Systems > Digestive system

Genes:
- ETA_28060: Putative 5-formyltetrahydrofolate cyclo-ligase [K01934; EC 6.3.3.2]
- folA (ETA_07210): Dihydrofolate reductase [K00287; EC 1.5.1.3]
- glyA (ETA_10130): Serine hydroxymethyltransferase [K00600; EC 2.1.2.1]
- thyA (ETA_27590): Thymidylate synthase [K00560; EC 2.1.1.45]
